Organism: Paramesorhizobium salinisoli. Proteins placed by automatic annotation (unreviewed entries).

Sub-pathway: 7,8-dihydroneopterin triphosphate from GTP
Step 1 of 1: GTP cyclohydrolase I (EC 3.5.4.16). Genes: folE (DUT91_08815, A0A368K567)
  GTP + H2O = 7,8-dihydroneopterin 3'-triphosphate + formate + H(+) [RHEA:17473]

Pathway: 7,8-dihydroneopterin triphosphate biosynthesis (cofactor biosynthesis) in Paramesorhizobium salinisoli.
